Organism: Gymnopus androsaceus JB14. Proteins placed by automatic annotation (unreviewed entries).

Member: tRNA carboxymethyluridine synthase (EC 2.3.1.311). Genes: BT96DRAFT_958519 (A0A6A4HCE1)
  uridine(34) in tRNA + acetyl-CoA + S-adenosyl-L-methionine + H2O = 5-(carboxymethyl)uridine(34) in tRNA + 5'-deoxyadenosine + L-methionine + CoA + 2 H(+) [RHEA:61020]
Other members. Genes: NCS6 (BT96DRAFT_968065, A0A6A4GU17), BT96DRAFT_826997 (A0A6A4HCC9), URM1 (BT96DRAFT_920811, A0A6A4HNU7), NCS2 (BT96DRAFT_1019003, A0A6A4HR43), BT96DRAFT_955534 (A0A6A4I7J8), BT96DRAFT_983959 (A0A6A4IIH7), BT96DRAFT_1011600 (A0A6A4IK91), BT96DRAFT_870923 (A0A6A4IT06)

Pathway: 5-methoxycarbonylmethyl-2-thiouridine-tRNA biosynthesis (trna modification) in Gymnopus androsaceus JB14.
